EMBL GEMs Arenimonas malthae CC JY 1: Tyrosine, Tryptophan, and Phenylalanine Metabolism
Organism: Arenimonas malthae CC JY 1
19 reactions and 20 genes.
The model file names no subsystems; reactions are grouped by the subsystem or pathway that their identifiers have in BiGG, VMH, KEGG or MetaCyc, so a group may be only a fragment of its pathway.

reaction | equation | compartment | EC | gene rule | PMID
DDPA: 3-deoxy-D-arabino-heptulosonate 7-phosphate synthetase | D-Erythrose 4-phosphate + H2O + Phosphoenolpyruvate -> 2-Dehydro-3-deoxy-D-arabino-heptonate 7-phosphate + Phosphate | cytosol | 2.5.1.54 | WP_043805371.1 | -
DHQS: 3-dehydroquinate synthase | 2-Dehydro-3-deoxy-D-arabino-heptonate 7-phosphate -> 3-Dehydroquinate + Phosphate | cytosol | 4.2.3.4 | WP_043803233.1 | -
DHQTi: 3-dehydroquinate dehydratase, irreversible | 3-Dehydroquinate -> 3-Dehydroshikimate + H2O | cytosol | 4.2.1.10 | WP_043803494.1 | -
SHK3Dr: Shikimate dehydrogenase | 3-Dehydroshikimate + H+ + NADPH <-> NADP+ + Shikimate | cytosol | 1.1.1.282 | WP_043802247.1 | -
SHKK: Shikimate kinase | ATP + Shikimate -> ADP + H+ + Shikimate 5-phosphate | cytosol | 2.7.1.71 | WP_043803232.1 | -
PSCVT: 3-phosphoshikimate 1-carboxyvinyltransferase | Phosphoenolpyruvate + Shikimate 5-phosphate <-> 5-O-(1-Carboxyvinyl)-3-phosphoshikimate + Phosphate | cytosol | 2.5.1.19 | WP_043799553.1 | -
CHORS: Chorismate synthase | 5-O-(1-Carboxyvinyl)-3-phosphoshikimate -> Chorismate + Phosphate | cytosol | 4.2.3.5 | WP_043804063.1 | -
ANS: Anthranilate synthase | Chorismate + L-Glutamine -> Anthranilate + L-Glutamate + H+ + Pyruvate | cytosol | 4.1.3.27 | WP_043803282.1 or (WP_043800321.1 and WP_043800520.1) or (WP_043800321.1 and WP_043803282.1) | -
ANPRT: Anthranilate phosphoribosyltransferase | Anthranilate + 5-Phospho-alpha-D-ribose 1-diphosphate -> Diphosphate + N-(5-Phospho-D-ribosyl)anthranilate | cytosol | 2.4.2.18 | WP_043800319.1 or WP_043803282.1 | -
PRAIi: Phosphoribosylanthranilate isomerase (irreversible) | N-(5-Phospho-D-ribosyl)anthranilate -> 1-(2-Carboxyphenylamino)-1-deoxy-D-ribulose 5-phosphate | cytosol | 5.3.1.24 | WP_043801333.1 | -
IGPS: Indole-3-glycerol-phosphate synthase | 1-(2-Carboxyphenylamino)-1-deoxy-D-ribulose 5-phosphate + H+ -> C'-(3-Indolyl)-glycerol 3-phosphate + CO2 + H2O | cytosol | 4.1.1.48 | WP_043800315.1 | -
TRPS1: Tryptophan synthase (indoleglycerol phosphate) | C'-(3-Indolyl)-glycerol 3-phosphate + L-Serine -> Glyceraldehyde 3-phosphate + H2O + L-Tryptophan | cytosol | 4.2.1.20 | WP_043801241.1 and WP_043801244.1 | -
TRPS3: Tryptophan synthase (indoleglycerol phosphate) | C'-(3-Indolyl)-glycerol 3-phosphate -> Glyceraldehyde 3-phosphate + Indole | cytosol | 4.2.1.20 | WP_043801241.1 | -
TRPS2: Tryptophan synthase (indole) | Indole + L-Serine -> H2O + L-Tryptophan | cytosol | 4.2.1.20 | WP_043801244.1 | -
PHETA1: Phenylalanine transaminase | 2-Oxoglutarate + L-Phenylalanine <-> L-Glutamate + Phenylpyruvate | cytosol | 2.6.1.9 | WP_043799556.1 or WP_043803722.1 or WP_043804495.1 or WP_043805365.1 | -
TYRTA: Tyrosine transaminase | 2-Oxoglutarate + L-Tyrosine <-> 3-(4-Hydroxyphenyl)pyruvate + L-Glutamate | cytosol | 2.6.1.1, 2.6.1.5, 2.6.1.57 | WP_043799556.1 or WP_043804495.1 or WP_043805365.1 | -
CHORM: Chorismate mutase | Chorismate -> Prephenate | cytosol | 5.4.99.5 | WP_052385973.1 | -
PPND: Prephenate dehydrogenase | NAD+ + Prephenate -> 3-(4-Hydroxyphenyl)pyruvate + CO2 + NADH | cytosol | 1.3.1.12 | WP_043799553.1 or WP_052385973.1 | -
PPNDH: Prephenate dehydratase | H+ + Prephenate -> CO2 + H2O + Phenylpyruvate | cytosol | 4.2.1.91 | - | -